MapMan bin: Protein modification > lipidation > glycophosphatidylinositol (GPI) anchor addition > GPI pre-assembly > GPI N-acetylglucosamine transferase complex
Species: Beta vulgaris
Database: MapMan bin assignment (PLAZA 5.0)
Identifier: 18.3.4.1.1
Parent bin: Protein modification > lipidation > glycophosphatidylinositol (GPI) anchor addition > GPI pre-assembly
Child terms with annotated genes: Protein modification > lipidation > glycophosphatidylinositol (GPI) anchor addition > GPI pre-assembly > GPI N-acetylglucosamine transferase complex > component PIG-A (1); Protein modification > lipidation > glycophosphatidylinositol (GPI) anchor addition > GPI pre-assembly > GPI N-acetylglucosamine transferase complex > component PIG-C (1); Protein modification > lipidation > glycophosphatidylinositol (GPI) anchor addition > GPI pre-assembly > GPI N-acetylglucosamine transferase complex > component PIG-H (1); Protein modification > lipidation > glycophosphatidylinositol (GPI) anchor addition > GPI pre-assembly > GPI N-acetylglucosamine transferase complex > component PIG-P (1); Protein modification > lipidation > glycophosphatidylinositol (GPI) anchor addition > GPI pre-assembly > GPI N-acetylglucosamine transferase complex > component PIG-Q (1)

Protein modification > lipidation > glycophosphatidylinositol (GPI) anchor addition > GPI pre-assembly > GPI N-acetylglucosamine transferase complex > component PIG-A (1):
EL10Ac2g03980

Protein modification > lipidation > glycophosphatidylinositol (GPI) anchor addition > GPI pre-assembly > GPI N-acetylglucosamine transferase complex > component PIG-C (1):
EL10Ac9g21106

Protein modification > lipidation > glycophosphatidylinositol (GPI) anchor addition > GPI pre-assembly > GPI N-acetylglucosamine transferase complex > component PIG-H (1):
EL10Ac6g15051

Protein modification > lipidation > glycophosphatidylinositol (GPI) anchor addition > GPI pre-assembly > GPI N-acetylglucosamine transferase complex > component PIG-P (1):
EL10Ac8g18381

Protein modification > lipidation > glycophosphatidylinositol (GPI) anchor addition > GPI pre-assembly > GPI N-acetylglucosamine transferase complex > component PIG-Q (1):
EL10Ac3g07174
